Pentose and glucuronate interconversions in Cloacibacillus evryensis DSM 19522
Subsystem of AGORA2 Cloacibacillus evryensis DSM 19522, a genome-scale metabolic model of Cloacibacillus evryensis DSM 19522, version 2.01. It holds 11 reactions and 12 genes.

- D-ribulose 5-phosphate(2-) ⇌ D-Arabinose 5-phosphate in the cytosol. arabinose-5-phosphate isomerase (EC 5.3.1.13), encoded by g.216301.CDS.2453. MetaNetX MNXR300.
- D-Altronate → 2-Dehydro-3-deoxy-D-gluconate + Water in the cytosol. altronate hydrolase (EC 4.2.1.7), encoded by g.216301.CDS.834 or g.216301.CDS.774. MetaNetX MNXR686.
- 2-Dehydro-3-deoxy-D-gluconate + ATP → 2-Dehydro-3-deoxy-D-gluconate 6-phosphate + ADP + proton in the cytosol. 2-dehydro-3-deoxygluconokinase (EC 2.7.1.178, 2.7.1.45), encoded by g.216301.CDS.3213.
- D-ribose ⇌ D-ribulose in the cytosol. D ribose aldose ketose isomerase, encoded by g.216301.CDS.1459. MetaNetX MNXR71594.
- proton + (R)-lactaldehyde + Nicotinamide adenine dinucleotide - reduced ⇌ (R)-propane-1,2-diol + Nicotinamide adenine dinucleotide in the cytosol. lacaldehyde reductase (R-propane-1,2-diol forming) (EC 1.1.1.77), encoded by g.216301.CDS.1679. MetaNetX MNXR30684.
- D-Mannonate + Nicotinamide adenine dinucleotide ⇌ D-Fructuronate + proton + Nicotinamide adenine dinucleotide - reduced in the cytosol. Mannonate oxidoreductase (EC 1.1.1.57), encoded by g.216301.CDS.3215. MetaNetX MNXR3421.
- D-Mannonate → 2-Dehydro-3-deoxy-D-gluconate + Water in the cytosol. D-mannonate hydrolyase (EC 4.2.1.8), encoded by g.216301.CDS.3089. MetaNetX MNXR3617.
- Water + 2 Nicotinamide adenine dinucleotide + UDPglucose ⇌ 3 proton + 2 Nicotinamide adenine dinucleotide - reduced + UDP-D-glucuronate in the cytosol. UDPglucoseNAD+ oxidoreductase (EC 1.1.1.22), encoded by g.216301.CDS.734 or g.216301.CDS.1797. MetaNetX MNXR70030.
- aldehydo-D-xylose ⇌ D-xylulose in the cytosol. xylose isomerase (EC 5.3.1.5), encoded by g.216301.CDS.1781. MetaNetX MNXR93714.
- 3-dehydro-L-gulonate + Nicotinamide adenine dinucleotide phosphate ⇌ (4R,5S)-4,5,6-trihydroxy-2,3-dioxohexanoate + proton + Nicotinamide adenine dinucleotide phosphate - reduced in the cytosol. 3-Dehydro-L-gulonate:NAD+ 2-oxidoreductase (EC 1.1.1.130), encoded by g.216301.CDS.2947 or g.216301.CDS.2947. MetaNetX MNXR5409.
- (4R,5S)-4,5,6-trihydroxy-2,3-dioxohexanoate + proton + Nicotinamide adenine dinucleotide - reduced → 3-dehydro-L-gulonate + Nicotinamide adenine dinucleotide in the cytosol. 2,3 dioxo-L-gulonate reductase (EC 1.1.1.-), encoded by g.216301.CDS.2947 or g.216301.CDS.2947. MetaNetX MNXR1722.

Genes: g.216301.CDS.2947, g.216301.CDS.2453, g.216301.CDS.834, g.216301.CDS.774, g.216301.CDS.3213, g.216301.CDS.1459, g.216301.CDS.1679, g.216301.CDS.3215, g.216301.CDS.3089, g.216301.CDS.734, g.216301.CDS.1797, g.216301.CDS.1781